EMBL GEMs Actinokineospora spheciospongiae EG49: Oxidative Phosphorylation
Organism: Actinokineospora spheciospongiae EG49
18 reactions and 29 genes.
The model file names no subsystems; reactions are grouped by the subsystem or pathway that their identifiers have in BiGG, VMH, KEGG or MetaCyc, so a group may be only a fragment of its pathway.

1. Formate dehydrogenase (quinone-8: 2 protons) (FDH2), EC 1.2.2.1
   Formate [cytosol] + 3 H+ [cytosol] + Ubiquinone-8 [cytosol] -> CO2 [cytosol] + Ubiquinol-8 [cytosol] + 2 H+ [extracellular space]
   Genes: WP_035284488.1

2. Glucose dehydrogenase (ubiquinone-8 as acceptor) (periplasm) (GLCDpp)
   Ubiquinone-8 [cytosol] + D-Glucose [periplasm] + H2O [periplasm] -> Ubiquinol-8 [cytosol] + D-Gluconate [periplasm] + H+ [periplasm]
   Genes: WP_035280760.1

3. L-Lactate dehydrogenase (ubiquinone) (L_LACD2), EC 1.1.2.3
   L-Lactate + Ubiquinone-8 -> Pyruvate + Ubiquinol-8  (cytosol)
   Genes: WP_035278598.1 or WP_035285627.1 or (WP_035290356.1 and WP_035290383.1 and WP_052022086.1)

4. Pyruvate oxidase (POX)
   H2O + Pyruvate + Ubiquinone-8 -> Acetate + CO2 + Ubiquinol-8  (cytosol)
   Genes: WP_035283894.1

5. L-Lactate dehydrogenase (menaquinone) (L_LACD3), EC 1.1.2.3
   L-Lactate + Menaquinone 8 -> Menaquinol 8 + Pyruvate  (cytosol)
   Genes: WP_035278598.1 or WP_035285627.1 or (WP_035290356.1 and WP_035290383.1 and WP_052022086.1)

6. NADH dehydrogenase (menaquinone-8 & 0 protons) (NADH10)
   H+ + Menaquinone 8 + NADH -> Menaquinol 8 + NAD+  (cytosol)
   Genes: WP_035284857.1

7. NADH dehydrogenase (ubiquinone-8 ) (NADH5)
   H+ + NADH + Ubiquinone-8 -> NAD+ + Ubiquinol-8  (cytosol)
   Genes: WP_035281287.1

8. NADPH Quinone Reductase (Ubiquinone-8) (NADPHQR2)
   H+ + NADPH + Ubiquinone-8 -> NADP+ + Ubiquinol-8  (cytosol)
   Genes: WP_052020273.1

9. NADPH Quinone Reductase (Menaquinone-8) (NADPHQR3)
   H+ + Menaquinone 8 + NADPH -> Menaquinol 8 + NADP+  (cytosol)
   Genes: WP_035284857.1

10. NAD transhydrogenase (NADTRHD), EC 1.6.1.3
   NAD+ + NADPH -> NADH + NADP+  (cytosol)
   Genes: WP_035282696.1 and WP_084175562.1

11. Nitrite Reductase (NADH) (NTRIR2x), EC 1.7.1.4
   5 H+ + 3 NADH + Nitrite -> 2 H2O + 3 NAD+ + Ammonium  (cytosol)
   Genes: WP_035279266.1 and WP_035279310.1 and WP_035285986.1

12. QRr
   H+ + NADPH + Ubiquinone -> NADP+ + Ubiquinol  (cytosol)
   Genes: WP_035282855.1

13. NAD(P) transhydrogenase (THD2), EC 1.6.1.1
   NADH [cytosol] + NADP+ [cytosol] + 2 H+ [extracellular space] -> 2 H+ [cytosol] + NAD+ [cytosol] + NADPH [cytosol]
   Genes: WP_035282696.1 and WP_084175562.1

14. NAD(P) transhydrogenase (periplasm) (THD2pp), EC 1.6.1.1
   NADH [cytosol] + NADP+ [cytosol] + 2 H+ [periplasm] -> 2 H+ [cytosol] + NAD+ [cytosol] + NADPH [cytosol]
   Genes: WP_035282696.1 and WP_084175562.1

15. Thioredoxin reductase (NADPH) (TRDR), EC 1.8.1.9
   H+ + NADPH + Oxidized thioredoxin -> NADP+ + Reduced thioredoxin  (cytosol)
   Genes: WP_035286746.1 or WP_035287122.1 or WP_035288107.1 or WP_035289849.1 or WP_063935988.1

16. Trithionate Reductase (TTONR2pp)
   Ubiquinol-8 [cytosol] + Trithionate [extracellular space] -> 4 H+ [cytosol] + Ubiquinone-8 [cytosol] + Sulfite [extracellular space] + Thiosulfate [extracellular space]

17. CYO1a
   2 H+ [cytosol] + 2 Ferricytochrome c [cytosol] + Ubiquinol [cytosol] -> 2 H+ [extracellular space] + 2 Ferrocytochrome c C42H53FeN8O6S2 [cytosol] + Ubiquinone [cytosol]
   Genes: WP_035283281.1 and WP_035283283.1 and WP_035283284.1

18. CYO1b
   0.5 O2 + 2 Ferrocytochrome c C42H53FeN8O6S2 -> H2O + 2 Ferricytochrome c  (cytosol)
   Genes: WP_035280312.1 and WP_035283289.1 and WP_035287704.1 and WP_084175659.1

Genes: WP_035283281.1, WP_035283283.1, WP_035283284.1, WP_035280312.1, WP_035283289.1, WP_035287704.1, WP_084175659.1, WP_035284488.1, WP_035280760.1, WP_035278598.1, WP_035285627.1, WP_035290356.1, WP_035290383.1, WP_052022086.1, WP_035284857.1, WP_035281287.1, WP_052020273.1, WP_035282696.1, WP_084175562.1, WP_035279266.1, WP_035279310.1, WP_035285986.1, WP_035283894.1, WP_035282855.1, WP_035286746.1, WP_035287122.1, WP_035288107.1, WP_035289849.1, WP_063935988.1